tRNA modification in Spiractinospora alimapuensis VN6-2

Genome GCF_018437505.1 (Actinomycetota); 28 of 67 orthologous groups present.

- MiaA, tRNA A37 N6-isopentenylltransferase MiaA (COG0324; EC 2.5.1.75): J4H86_RS07855 (WP_236542845.1, 308 aa)
  adenosine(37) in tRNA + dimethylallyl diphosphate = N(6)-dimethylallyladenosine(37) in tRNA + diphosphate
- MiaB, tRNA A37 methylthiotransferase MiaB (COG0621; EC 2.8.4.3): J4H86_RS07880 (WP_269134577.1, 484 aa), J4H86_RS07975 (WP_236542865.1, 488 aa)
  N(6)-dimethylallyladenosine(37) in tRNA + (sulfur carrier)-SH + AH2 + 2 S-adenosyl-L-methionine = 2-methylsulfanyl-N(6)-dimethylallyladenosine(37) in tRNA + (sulfur carrier)-H + 5'-deoxyadenosine + L-methionine + A + S-adenosyl-L-homocysteine + 2 H(+)
- TsaB, tRNA A37 threonylcarbamoyladenosine modification protein TsaB (COG1214): J4H86_RS19985 (WP_236544103.1, 225 aa)
- TsaC, tRNA A37 threonylcarbamoyladenosine synthetase subunit TsaC/SUA5/YrdC (COG0009; EC 2.7.7.87): J4H86_RS11480 (WP_236543489.1, 262 aa)
  L-threonine + hydrogencarbonate + ATP = L-threonylcarbamoyladenylate + diphosphate + H2O
- TsaD, tRNA A37 threonylcarbamoyltransferase TsaD (COG0533; EC 2.3.1.234): J4H86_RS19995 (WP_236539428.1, 344 aa)
  L-threonylcarbamoyladenylate + adenosine(37) in tRNA = N(6)-L-threonylcarbamoyladenosine(37) in tRNA + AMP + H(+)
- TsaE, tRNA A37 threonylcarbamoyladenosine biosynthesis protein TsaE (COG0802): J4H86_RS19980 (WP_236544102.1, 142 aa)
- Trm11, tRNA G10 N-methylase Trm11 (COG1041; EC 2.1.1.214): J4H86_RS08035 (WP_236542876.1, 352 aa)
  guanosine(10) in tRNA + S-adenosyl-L-methionine = N(2)-methylguanosine(10) in tRNA + S-adenosyl-L-homocysteine + H(+)
- TrmD, tRNA G37 N-methylase TrmD (COG0336; EC 2.1.1.228): J4H86_RS23445 (WP_236544144.1, 277 aa)
  guanosine(37) in tRNA + S-adenosyl-L-methionine = N(1)-methylguanosine(37) in tRNA + S-adenosyl-L-homocysteine + H(+)
- MnmA, tRNA U34 2-thiouridine synthase MnmA/TrmU, contains the PP-loop ATPase domain (COG0482; EC 2.8.1.13): J4H86_RS23090 (WP_236540300.1, 361 aa)
  S-sulfanyl-L-cysteinyl-[protein] + uridine(34) in tRNA + AH2 + ATP = 2-thiouridine(34) in tRNA + L-cysteinyl-[protein] + A + AMP + diphosphate + H(+)
- PcnB, tRNA nucleotidyltransferase/poly(A) polymerase (COG0617; EC 2.7.7.72): J4H86_RS16600 (WP_236544065.1, 478 aa)
  a tRNA precursor + 2 CTP + ATP = a tRNA with a 3' CCA end + 3 diphosphate
- QueD, 6-pyruvoyl-tetrahydropterin synthase (COG0720; EC 4.1.2.50): J4H86_RS07205 (WP_236542732.1, 132 aa)
  7,8-dihydroneopterin 3'-triphosphate + H2O = 6-carboxy-5,6,7,8-tetrahydropterin + triphosphate + acetaldehyde + 2 H(+)
- QueE, 7-carboxy-7-deazaguanine synthase NrdG/QueE (COG0602; EC:4.3.99.3): J4H86_RS01660 (WP_236541419.1, 227 aa)
  6-carboxy-5,6,7,8-tetrahydropterin + H(+) = 7-carboxy-7-carbaguanine + NH4(+)
- Gcd14, tRNA A58 N-methylase Trm61 (COG2519; EC 2.1.1.220): J4H86_RS01265 (WP_236541355.1, 307 aa)
  adenosine(58) in tRNA + S-adenosyl-L-methionine = N(1)-methyladenosine(58) in tRNA + S-adenosyl-L-homocysteine + H(+)
- SpoU, tRNA G18 (ribose-2'-O)-methylase SpoU (COG0566; EC 2.1.1.34): J4H86_RS03665 (WP_236542065.1, 180 aa), J4H86_RS10445 (WP_236543311.1, 214 aa), J4H86_RS18305 (WP_236539039.1, 323 aa)
  guanosine(18) in tRNA + S-adenosyl-L-methionine = 2'-O-methylguanosine(18) in tRNA + S-adenosyl-L-homocysteine + H(+)
- TadA, tRNA(Arg) A34 adenosine deaminase TadA (COG0590; EC 3.5.4.33): J4H86_RS05605 (WP_236542439.1, 157 aa), J4H86_RS16710 (WP_236544067.1, 150 aa), J4H86_RS24110 (WP_236540607.1, 161 aa), J4H86_RS24115 (WP_236540609.1, 157 aa)
  adenosine(34) in tRNA + H2O + H(+) = inosine(34) in tRNA + NH4(+)
- RluF, tRNA(Tyr)-35 pseudouridylate synthase RluF (COG1187): J4H86_RS04485 (WP_236542244.1, 410 aa)
- TilS, tRNA(Ile)-lysidine synthase TilS/MesJ or tRNA-C32 2-thiocytidine synthase TtcA (COG0037; EC 6.3.4.19;EC 2.8.1.-): J4H86_RS19195 (WP_236539246.1, 322 aa)
  cytidine(34) in tRNA(Ile2) + L-lysine + ATP = lysidine(34) in tRNA(Ile2) + AMP + diphosphate + H(+)
- Trm4, tRNA-C34 or C48 C5-methylase Trm4/Trm9 (COG0144; EC:2.1.1.229;EC 2.1.1.-): J4H86_RS05255 (WP_236542377.1, 486 aa)
  5-(carboxymethyl)uridine(34) in tRNA + S-adenosyl-L-methionine = 5-(2-methoxy-2-oxoethyl)uridine(34) in tRNA + S-adenosyl-L-homocysteine
- TrmA, tRNA/tmRNA/rRNA uracil-C5-methylase, TrmA/RlmC/RlmD family (COG2265; EC 2.1.1.35;EC 2.1.1.189;EC 2.1.1.190): J4H86_RS00580 (WP_236541238.1, 422 aa)
  uridine(54) in tRNA + S-adenosyl-L-methionine = 5-methyluridine(54) in tRNA + S-adenosyl-L-homocysteine + H(+); uridine(747) in 23S rRNA + S-adenosyl-L-methionine = 5-methyluridine(747) in 23S rRNA + S-adenosyl-L-homocysteine + H(+); uridine(1939) in 23S rRNA + S-adenosyl-L-methionine = 5-methyluridine(1939) in 23S rRNA + S-adenosyl-L-homocysteine + H(+)
- Dcm, tRNA-C38 C5-methylase DNMT2/TRDMT1 (COG0270; EC 2.1.1.204): J4H86_RS21620 (WP_236539816.1, 155 aa)
  cytidine(38) in tRNA + S-adenosyl-L-methionine = 5-methylcytidine(38) in tRNA + S-adenosyl-L-homocysteine + H(+)
- CmoB, tRNA-U34 carboxymethyltransferase CmoB (COG0500; EC 2.5.1.-): J4H86_RS03235 (WP_236541908.1, 257 aa)
- CmoM, tRNA-U34 5-carboxymethoxyuridine methylase CmoM (COG2227; EC:2.1.1.-): J4H86_RS00185 (WP_236541167.1, 199 aa), J4H86_RS02590 (WP_236541681.1, 191 aa), J4H86_RS02940 (WP_236541807.1, 236 aa), J4H86_RS04435 (WP_236542235.1, 197 aa), J4H86_RS05005 (WP_236542333.1, 252 aa), J4H86_RS08290 (WP_236542921.1, 245 aa), J4H86_RS09530 (WP_236543150.1, 228 aa), J4H86_RS10785 (WP_236543365.1, 209 aa), J4H86_RS11805 (WP_236543546.1, 250 aa), J4H86_RS17995 (WP_236538970.1, 275 aa), J4H86_RS21650 (WP_236539829.1, 265 aa), J4H86_RS22470 (WP_236540095.1, 279 aa), J4H86_RS22475 (WP_236540096.1, 223 aa), J4H86_RS24320 (WP_236540654.1, 397 aa), J4H86_RS26945 (WP_236541106.1, 209 aa)
- TapT, tRNA-U47 aminocarboxypropyltransferase TapT (COG1187; EC:2.5.1.25): J4H86_RS04485 (WP_236542244.1, 410 aa)
  a uridine in tRNA + S-adenosyl-L-methionine = a 3-[(3S)-3-amino-3-carboxypropyl]uridine in tRNA + S-methyl-5'-thioadenosine + H(+)
- TrmN6, tRNA1(Val) A37 N6-methylase TrmN6 (COG4123; EC 2.1.1.223): J4H86_RS20005 (WP_236539430.1, 447 aa)
  adenosine(37) in tRNA1(Val) + S-adenosyl-L-methionine = N(6)-methyladenosine(37) in tRNA1(Val) + S-adenosyl-L-homocysteine + H(+)
- TrmR, tRNA 5-hydroxyU34 O-methylase TrmR/YrrM (COG4122; EC 2.1.1.-): J4H86_RS01040 (WP_236541315.1, 221 aa), J4H86_RS06000 (WP_236542510.1, 220 aa), J4H86_RS10340 (WP_236543974.1, 201 aa), J4H86_RS10605 (WP_236543978.1, 191 aa), J4H86_RS20785 (WP_236539599.1, 314 aa), J4H86_RS24325 (WP_236540655.1, 260 aa)
- Trm14, tRNA-G6 N2-methylase Trm14 (COG0116; EC 2.1.1.256): J4H86_RS24120 (WP_236540611.1, 376 aa)
  guanosine(6) in tRNA + S-adenosyl-L-methionine = N(2)-methylguanosine(6) in tRNA + S-adenosyl-L-homocysteine + H(+)
- TruA, tRNA-U38,U39,U40 pseudouridine synthase TruA (COG0101; EC 5.4.99.12): J4H86_RS19865 (WP_236544101.1, 271 aa)
  uridine(38/39/40) in tRNA = pseudouridine(38/39/40) in tRNA
- TruB, tRNA-U55 pseudouridine synthase TruB (COG0130; EC 5.4.99.25): J4H86_RS08060 (WP_269134544.1, 307 aa)
  uridine(55) in tRNA = pseudouridine(55) in tRNA
Not found in this genome: DusA (COG0042), MiaE (COG4445), TcdA (COG1179), Bud32 (COG3642), Pcc1 (COG2892), TrmB (COG0220), MnmC (COG4121), MnmE (COG0486), MnmG (COG0445), QueA (COG0809), QueC (COG0603), QueFC (COG0780), QueG (COG1600), CCA1 (COG1746), Cgi121 (COG1617), Pus10 (COG1258), SEN2 (COG1676), SelU (COG2603), Tan1 (COG1818), Tgt (COG0343), Thg1 (COG4021), TiaS (COG1571), TmcA (COG1444), TmcAL (COG1323), Trl1 (COG5324), Trm5 (COG2520), Trm7 (COG0293), TrmFO (COG1206), TrmJ (COG0565), TrmK (COG2384), TrmL (COG0219), TrmO (COG1720), TrmY (COG1901), Trm1 (COG1867), Trm10 (COG2419), TruD (COG0585), Tyw1 (COG0731), Tyw3 (COG1590),  (COG2117)
